Regulon: GSMUA_Achr5G07400_001 targets (part 2 of 3)
Species: Musa acuminata
Database: PlantRegMap
Method: promoter scan with the factor's binding motif, no further support

Genes with the motif in their promoter, continued:
GSMUA_Achr1G22090_001, GSMUA_Achr3G01500_001, GSMUA_Achr9G25430_001, GSMUA_Achr4G26720_001, GSMUA_Achr2G21530_001, GSMUA_Achr1G13900_001, GSMUA_Achr5G14810_001, GSMUA_Achr5G13690_001, GSMUA_Achr6G14340_001, GSMUA_Achr4G30910_001, GSMUA_Achr1G11550_001, GSMUA_Achr7G14890_001, GSMUA_Achr6G27350_001, GSMUA_Achr1G18600_001, GSMUA_Achr11G25630_001, GSMUA_Achr11G11960_001, GSMUA_Achr1G21250_001, GSMUA_Achr3G01110_001, GSMUA_Achr11G18870_001, GSMUA_Achr4G20300_001, GSMUA_Achr6G08800_001, GSMUA_Achr5G05220_001, GSMUA_Achr9G13200_001, GSMUA_Achr4G27940_001, GSMUA_Achr8G14250_001,
GSMUA_Achr3G14030_001, GSMUA_Achr6G11470_001, GSMUA_Achr9G03530_001, GSMUA_Achr9G23170_001, GSMUA_Achr11G23260_001, GSMUA_Achr4G32750_001, GSMUA_Achr7G17640_001, GSMUA_Achr3G18540_001, GSMUA_Achr6G07020_001, GSMUA_Achr11G01770_001, GSMUA_Achr11G26220_001, GSMUA_Achr8G23950_001, GSMUA_Achr10G29400_001, GSMUA_Achr8G20220_001, GSMUA_Achr7G02230_001, GSMUA_Achr7G18900_001, GSMUA_Achr9G09420_001, GSMUA_Achr7G21270_001, GSMUA_Achr7G20310_001, GSMUA_Achr11G10950_001, GSMUA_Achr10G16100_001, GSMUA_Achr11G03320_001, GSMUA_Achr1G20930_001, GSMUA_Achr9G06770_001, GSMUA_Achr10G30990_001,
GSMUA_Achr11G16320_001, GSMUA_Achr8G14520_001, GSMUA_Achr9G10440_001, GSMUA_Achr10G28270_001, GSMUA_Achr6G15790_001, GSMUA_AchrUn_randomG06300_001, GSMUA_Achr3G06530_001, GSMUA_Achr10G06310_001, GSMUA_Achr3G17940_001, GSMUA_Achr6G06050_001, GSMUA_Achr11G04260_001, GSMUA_Achr11G05170_001, GSMUA_Achr9G07520_001, GSMUA_Achr6G15430_001, GSMUA_Achr1G07750_001, GSMUA_Achr5G01870_001, GSMUA_Achr8G18580_001, GSMUA_Achr6G16070_001, GSMUA_Achr8G04590_001, GSMUA_Achr9G06300_001, GSMUA_Achr10G02780_001, GSMUA_Achr10G17320_001, GSMUA_Achr9G27070_001, GSMUA_Achr9G26940_001, GSMUA_Achr9G21290_001,
GSMUA_Achr10G12430_001, GSMUA_Achr6G10430_001, GSMUA_Achr9G25420_001, GSMUA_Achr2G07250_001, GSMUA_Achr8G29790_001, GSMUA_Achr3G08670_001, GSMUA_Achr10G25960_001, GSMUA_Achr8G29730_001, GSMUA_Achr11G13860_001, GSMUA_Achr3G01990_001, GSMUA_Achr5G18960_001, GSMUA_Achr2G12820_001, GSMUA_Achr7G12730_001, GSMUA_Achr3G15330_001, GSMUA_Achr1G19170_001, GSMUA_AchrUn_randomG15870_001, GSMUA_Achr11G16300_001, GSMUA_Achr8G10390_001, GSMUA_Achr1G13390_001, GSMUA_Achr1G00380_001, GSMUA_Achr9G17830_001, GSMUA_Achr2G17380_001, GSMUA_Achr3G32130_001, GSMUA_Achr4G23830_001, GSMUA_Achr7G24200_001,
GSMUA_AchrUn_randomG03010_001, GSMUA_Achr11G08660_001, GSMUA_Achr3G15430_001, GSMUA_Achr7G06670_001, GSMUA_Achr5G10330_001, GSMUA_Achr9G14410_001, GSMUA_Achr5G05950_001, GSMUA_Achr10G19940_001, GSMUA_Achr1G25520_001, GSMUA_Achr8G32940_001, GSMUA_Achr10G22600_001, GSMUA_Achr5G11720_001, GSMUA_Achr10G08950_001, GSMUA_AchrUn_randomG10900_001, GSMUA_Achr6G32990_001, GSMUA_Achr8G11680_001, GSMUA_Achr11G09260_001, GSMUA_Achr11G17420_001, GSMUA_Achr10G21300_001, GSMUA_Achr6G08790_001, GSMUA_Achr7G04360_001, GSMUA_Achr10G23860_001, GSMUA_AchrUn_randomG05390_001, GSMUA_Achr4G12440_001, GSMUA_Achr6G21830_001,
GSMUA_Achr6G35670_001, GSMUA_Achr7G19310_001, GSMUA_Achr1G14050_001, GSMUA_Achr7G00390_001, GSMUA_AchrUn_randomG04620_001, GSMUA_Achr1G24190_001, GSMUA_Achr2G15470_001, GSMUA_Achr11G04420_001, GSMUA_Achr6G25610_001, GSMUA_Achr4G13910_001, GSMUA_Achr5G29320_001, GSMUA_Achr2G15360_001, GSMUA_Achr10G23180_001, GSMUA_Achr6G10540_001, GSMUA_Achr5G23260_001, GSMUA_Achr11G02250_001, GSMUA_Achr5G09130_001, GSMUA_Achr6G05560_001, GSMUA_Achr5G07110_001, GSMUA_AchrUn_randomG17030_001, GSMUA_Achr5G20770_001, GSMUA_Achr9G03650_001, GSMUA_Achr2G13810_001, GSMUA_Achr11G26410_001, GSMUA_Achr6G29730_001,
GSMUA_Achr11G17850_001, GSMUA_Achr3G19240_001, GSMUA_Achr1G05800_001, GSMUA_Achr6G16170_001, GSMUA_Achr9G17600_001, GSMUA_Achr1G07000_001, GSMUA_Achr3G01910_001, GSMUA_Achr9G30280_001, GSMUA_Achr2G06360_001, GSMUA_Achr11G01710_001, GSMUA_Achr10G11770_001, GSMUA_Achr7G22120_001, GSMUA_Achr11G08830_001, GSMUA_Achr11G12670_001, GSMUA_Achr7G20600_001, GSMUA_Achr8G08560_001, GSMUA_Achr4G14160_001, GSMUA_Achr1G17590_001, GSMUA_Achr5G06080_001, GSMUA_Achr3G08000_001, GSMUA_Achr6G03140_001, GSMUA_Achr7G18060_001, GSMUA_Achr1G12870_001, GSMUA_Achr4G04030_001, GSMUA_Achr3G29100_001,
GSMUA_Achr2G06170_001, GSMUA_Achr8G05890_001, GSMUA_Achr3G12960_001, GSMUA_Achr3G30190_001, GSMUA_Achr9G17630_001, GSMUA_Achr6G03390_001, GSMUA_Achr3G04220_001, GSMUA_Achr1G12190_001, GSMUA_Achr2G14940_001, GSMUA_Achr4G33010_001, GSMUA_Achr10G19200_001, GSMUA_Achr10G03600_001, GSMUA_Achr5G12280_001, GSMUA_AchrUn_randomG00780_001, GSMUA_Achr6G08240_001, GSMUA_Achr9G10290_001, GSMUA_Achr6G28040_001, GSMUA_Achr1G12180_001, GSMUA_Achr8G12890_001, GSMUA_AchrUn_randomG23840_001, GSMUA_Achr4G19090_001, GSMUA_Achr8G09330_001, GSMUA_Achr3G17630_001, GSMUA_Achr8G23640_001, GSMUA_Achr6G07990_001,
GSMUA_Achr6G18560_001, GSMUA_Achr11G01680_001, GSMUA_Achr3G26930_001, GSMUA_Achr9G13150_001, GSMUA_Achr1G24830_001, GSMUA_Achr5G29610_001, GSMUA_Achr5G25380_001, GSMUA_Achr2G16070_001, GSMUA_Achr6G29410_001, GSMUA_Achr4G33180_001, GSMUA_Achr8G27730_001, GSMUA_Achr2G06380_001, GSMUA_Achr9G24310_001, GSMUA_Achr4G30270_001, GSMUA_Achr1G20772_001, GSMUA_Achr3G19140_001, GSMUA_Achr6G03310_001, GSMUA_Achr8G04850_001, GSMUA_Achr9G18250_001, GSMUA_Achr6G32930_001, GSMUA_Achr11G15000_001, GSMUA_Achr2G01660_001, GSMUA_Achr5G07420_001, GSMUA_Achr10G09440_001, GSMUA_Achr5G01840_001,
GSMUA_Achr10G23120_001, GSMUA_Achr10G19870_001, GSMUA_Achr6G03410_001, GSMUA_Achr7G23440_001, GSMUA_AchrUn_randomG17920_001, GSMUA_Achr7G14300_001, GSMUA_Achr5G18030_001, GSMUA_Achr3G00550_001, GSMUA_Achr7G19440_001, GSMUA_Achr4G31020_001, GSMUA_Achr4G25200_001, GSMUA_AchrUn_randomG25540_001, GSMUA_Achr8G12350_001, GSMUA_Achr3G16060_001, GSMUA_AchrUn_randomG21160_001, GSMUA_AchrUn_randomG27090_001, GSMUA_Achr7G26130_001, GSMUA_Achr4G08580_001, GSMUA_Achr5G14050_001, GSMUA_Achr5G01770_001, GSMUA_Achr4G04550_001, GSMUA_Achr4G25510_001, GSMUA_Achr8G10940_001, GSMUA_AchrUn_randomG16170_001, GSMUA_Achr4G23730_001,
GSMUA_Achr3G15180_001, GSMUA_Achr2G12230_001, GSMUA_Achr8G12540_001, GSMUA_Achr10G27900_001, GSMUA_Achr5G29080_001, GSMUA_Achr10G16530_001, GSMUA_Achr4G00420_001, GSMUA_Achr4G27130_001, GSMUA_Achr11G19130_001, GSMUA_Achr7G16980_001, GSMUA_Achr5G18740_001, GSMUA_Achr9G23020_001, GSMUA_Achr3G30400_001, GSMUA_Achr7G18470_001, GSMUA_Achr10G08050_001, GSMUA_Achr9G16380_001, GSMUA_Achr5G19400_001, GSMUA_Achr8G17850_001, GSMUA_Achr9G19190_001, GSMUA_Achr10G27560_001, GSMUA_Achr8G29620_001, GSMUA_Achr2G18220_001, GSMUA_Achr7G13030_001, GSMUA_Achr1G21030_001, GSMUA_Achr8G00090_001,
GSMUA_Achr6G02880_001, GSMUA_Achr1G22690_001, GSMUA_Achr11G04950_001, GSMUA_Achr11G24700_001, GSMUA_AchrUn_randomG20980_001, GSMUA_Achr1G04020_001, GSMUA_Achr4G05360_001, GSMUA_Achr10G01130_001, GSMUA_Achr9G27280_001, GSMUA_Achr1G06700_001, GSMUA_Achr1G17440_001, GSMUA_Achr6G30950_001, GSMUA_Achr3G19430_001, GSMUA_Achr4G06660_001, GSMUA_Achr3G19440_001, GSMUA_Achr9G10040_001, GSMUA_Achr8G03670_001, GSMUA_Achr1G03200_001, GSMUA_Achr3G13230_001, GSMUA_Achr8G02850_001, GSMUA_Achr11G14020_001, GSMUA_Achr1G11510_001, GSMUA_Achr6G14120_001, GSMUA_Achr1G23260_001, GSMUA_Achr9G03920_001,
GSMUA_Achr10G07040_001, GSMUA_Achr7G20490_001, GSMUA_Achr8G24730_001, GSMUA_Achr1G25080_001, GSMUA_Achr10G02030_001, GSMUA_Achr1G15560_001, GSMUA_Achr1G14090_001, GSMUA_Achr4G15930_001, GSMUA_AchrUn_randomG00820_001, GSMUA_Achr9G04830_001, GSMUA_Achr1G15240_001, GSMUA_Achr2G16210_001, GSMUA_Achr6G16610_001, GSMUA_Achr5G26930_001, GSMUA_Achr11G24210_001, GSMUA_Achr1G27290_001, GSMUA_Achr2G09030_001, GSMUA_Achr6G12250_001, GSMUA_Achr2G17120_001, GSMUA_Achr9G15340_001, GSMUA_Achr11G22430_001, GSMUA_Achr7G07760_001, GSMUA_Achr3G08390_001, GSMUA_Achr4G21880_001, GSMUA_Achr8G20980_001,
GSMUA_Achr10G19240_001, GSMUA_Achr11G21890_001, GSMUA_Achr6G17530_001, GSMUA_Achr10G26610_001, GSMUA_Achr10G19850_001, GSMUA_AchrUn_randomG20070_001, GSMUA_Achr6G32570_001, GSMUA_Achr10G06100_001, GSMUA_Achr3G01770_001, GSMUA_AchrUn_randomG22800_001, GSMUA_Achr4G12800_001, GSMUA_Achr8G33510_001, GSMUA_Achr11G04450_001, GSMUA_Achr4G02620_001, GSMUA_Achr11G02000_001, GSMUA_Achr9G04400_001, GSMUA_Achr3G17930_001, GSMUA_Achr5G03070_001, GSMUA_AchrUn_randomG20680_001, GSMUA_Achr6G20270_001, GSMUA_Achr2G15530_001, GSMUA_Achr3G08020_001, GSMUA_Achr9G13650_001, GSMUA_Achr1G08430_001, GSMUA_Achr7G17050_001,
GSMUA_Achr11G21690_001, GSMUA_AchrUn_randomG16830_001, GSMUA_Achr7G03830_001, GSMUA_Achr1G16820_001, GSMUA_Achr10G12070_001, GSMUA_Achr9G05580_001, GSMUA_Achr10G30320_001, GSMUA_Achr6G34630_001, GSMUA_Achr11G12400_001, GSMUA_Achr10G25860_001, GSMUA_Achr10G12330_001, GSMUA_Achr1G01720_001, GSMUA_Achr5G22380_001, GSMUA_Achr11G20480_001, GSMUA_Achr4G24060_001, GSMUA_Achr3G11750_001, GSMUA_Achr8G14100_001, GSMUA_Achr3G00280_001, GSMUA_Achr8G34210_001, GSMUA_Achr7G17300_001, GSMUA_Achr7G10930_001, GSMUA_Achr2G08620_001, GSMUA_Achr10G10540_001, GSMUA_Achr2G02340_001, GSMUA_Achr1G10500_001,
GSMUA_Achr2G11880_001, GSMUA_Achr8G13400_001, GSMUA_AchrUn_randomG18790_001, GSMUA_Achr6G01150_001, GSMUA_Achr5G14770_001, GSMUA_Achr6G25550_001, GSMUA_Achr10G12152_001, GSMUA_Achr8G10330_001, GSMUA_Achr8G04140_001, GSMUA_Achr10G04950_001, GSMUA_Achr6G26330_001, GSMUA_Achr1G08420_001, GSMUA_Achr3G24130_001, GSMUA_Achr6G11170_001, GSMUA_Achr5G02420_001, GSMUA_Achr1G02630_001, GSMUA_Achr4G22710_001, GSMUA_Achr9G14390_001, GSMUA_Achr8G13010_001, GSMUA_Achr7G17320_001, GSMUA_Achr5G29290_001, GSMUA_Achr11G22450_001, GSMUA_AchrUn_randomG13540_001, GSMUA_Achr5G15220_001, GSMUA_Achr3G21110_001,
GSMUA_Achr5G08660_001, GSMUA_Achr8G19240_001, GSMUA_Achr8G23840_001, GSMUA_Achr10G01800_001, GSMUA_Achr7G01560_001, GSMUA_Achr6G03100_001, GSMUA_Achr5G01660_001, GSMUA_Achr10G07240_001, GSMUA_Achr1G13460_001, GSMUA_Achr1G21020_001, GSMUA_Achr3G09540_001, GSMUA_Achr9G04490_001, GSMUA_AchrUn_randomG00520_001, GSMUA_Achr9G17090_001, GSMUA_Achr3G10710_001, GSMUA_Achr8G22542_001, GSMUA_Achr3G04160_001, GSMUA_Achr6G16250_001, GSMUA_Achr1G24650_001, GSMUA_Achr4G32960_001, GSMUA_Achr7G24050_001, GSMUA_Achr6G05790_001, GSMUA_Achr7G06500_001, GSMUA_Achr1G14100_001, GSMUA_Achr8G07540_001,
GSMUA_Achr6G32970_001, GSMUA_Achr6G05180_001, GSMUA_AchrUn_randomG08000_001, GSMUA_Achr3G21390_001, GSMUA_AchrUn_randomG25500_001, GSMUA_Achr9G15210_001, GSMUA_Achr5G18370_001, GSMUA_Achr5G06460_001, GSMUA_Achr1G13330_001, GSMUA_Achr5G16230_001, GSMUA_Achr1G21970_001, GSMUA_Achr2G00370_001, GSMUA_Achr9G01260_001, GSMUA_Achr1G03830_001, GSMUA_AchrUn_randomG18860_001, GSMUA_Achr4G07400_001, GSMUA_Achr11G10760_001, GSMUA_Achr4G22780_001, GSMUA_Achr4G05870_001, GSMUA_Achr11G07840_001, GSMUA_Achr6G03370_001, GSMUA_Achr9G12090_001, GSMUA_Achr8G03110_001, GSMUA_Achr1G11050_001, GSMUA_Achr9G19130_001,
GSMUA_Achr5G09610_001, GSMUA_Achr3G14370_001, GSMUA_Achr9G00810_001, GSMUA_Achr9G00010_001, GSMUA_Achr2G09110_001, GSMUA_Achr6G02800_001, GSMUA_Achr10G05820_001, GSMUA_AchrUn_randomG02460_001, GSMUA_Achr6G19090_001, GSMUA_Achr11G18540_001, GSMUA_Achr9G04380_001, GSMUA_Achr6G31490_001, GSMUA_Achr4G10090_001, GSMUA_Achr3G04960_001, GSMUA_Achr8G27530_001, GSMUA_Achr10G05420_001, GSMUA_Achr1G22560_001, GSMUA_Achr11G18930_001, GSMUA_AchrUn_randomG17980_001, GSMUA_Achr8G16130_001, GSMUA_Achr1G12880_001, GSMUA_Achr9G07030_001, GSMUA_Achr5G23000_001, GSMUA_Achr2G03760_001, GSMUA_Achr3G12680_001,
GSMUA_Achr2G17450_001, GSMUA_Achr3G24060_001, GSMUA_Achr9G11635_001, GSMUA_Achr6G17330_001, GSMUA_Achr5G26910_001, GSMUA_Achr11G24950_001, GSMUA_Achr6G09440_001, GSMUA_Achr6G03460_001, GSMUA_Achr6G26280_001, GSMUA_Achr11G20910_001, GSMUA_Achr9G21380_001, GSMUA_Achr10G31230_001, GSMUA_Achr5G23080_001, GSMUA_Achr4G23250_001, GSMUA_Achr1G06050_001, GSMUA_Achr7G25350_001, GSMUA_Achr8G25470_001, GSMUA_Achr9G11160_001, GSMUA_Achr5G09300_001, GSMUA_Achr3G18140_001, GSMUA_Achr4G33190_001, GSMUA_Achr3G04170_001, GSMUA_Achr7G01840_001, GSMUA_Achr7G17910_001, GSMUA_Achr4G28990_001,
GSMUA_Achr4G33630_001, GSMUA_Achr6G11080_001, GSMUA_Achr9G21530_001, GSMUA_Achr6G02840_001, GSMUA_Achr6G04070_001, GSMUA_Achr4G20450_001, GSMUA_Achr7G21890_001, GSMUA_Achr11G17750_001, GSMUA_Achr3G05380_001, GSMUA_Achr11G09760_001, GSMUA_Achr9G13810_001, GSMUA_Achr3G28130_001, GSMUA_Achr3G19190_001, GSMUA_AchrUn_randomG10850_001, GSMUA_AchrUn_randomG04300_001, GSMUA_AchrUn_randomG26770_001, GSMUA_Achr1G03590_001, GSMUA_AchrUn_randomG08140_001, GSMUA_Achr4G16330_001, GSMUA_Achr4G11430_001, GSMUA_Achr2G03940_001, GSMUA_Achr9G26970_001, GSMUA_AchrUn_randomG00030_001, GSMUA_Achr10G12460_001, GSMUA_Achr4G20250_001,
GSMUA_Achr10G07660_001, GSMUA_Achr9G21480_001, GSMUA_Achr4G05690_001, GSMUA_Achr4G21380_001, GSMUA_Achr8G06510_001, GSMUA_Achr1G08850_001, GSMUA_Achr7G01470_001, GSMUA_Achr6G29850_001, GSMUA_AchrUn_randomG20600_001, GSMUA_Achr8G19260_001, GSMUA_Achr10G18080_001, GSMUA_Achr4G20100_001, GSMUA_Achr9G20990_001, GSMUA_Achr5G22190_001, GSMUA_Achr2G05380_001, GSMUA_Achr5G29030_001, GSMUA_Achr11G23250_001, GSMUA_Achr2G19990_001, GSMUA_Achr3G08640_001, GSMUA_Achr7G10890_001, GSMUA_Achr5G28230_001, GSMUA_Achr8G30380_001, GSMUA_Achr3G01630_001, GSMUA_Achr9G01110_001, GSMUA_Achr9G16360_001,
GSMUA_Achr6G28480_001, GSMUA_Achr3G29710_001, GSMUA_Achr10G13280_001, GSMUA_Achr1G14430_001, GSMUA_Achr7G17880_001, GSMUA_Achr9G30770_001, GSMUA_Achr6G30580_001, GSMUA_Achr9G10330_001, GSMUA_Achr1G11090_001, GSMUA_Achr2G19340_001, GSMUA_Achr1G06440_001, GSMUA_Achr9G22690_001, GSMUA_Achr3G14160_001, GSMUA_Achr2G17220_001, GSMUA_Achr9G29080_001, GSMUA_Achr3G31040_001, GSMUA_Achr11G07580_001, GSMUA_Achr10G25310_001, GSMUA_Achr8G02300_001, GSMUA_Achr4G11870_001, GSMUA_Achr6G32920_001, GSMUA_Achr6G05140_001, GSMUA_Achr11G06880_001, GSMUA_Achr10G22860_001, GSMUA_Achr6G19820_001,
GSMUA_Achr10G29990_001, GSMUA_Achr1G23750_001, GSMUA_Achr1G02610_001, GSMUA_Achr10G05400_001, GSMUA_Achr1G10230_001, GSMUA_Achr4G23620_001, GSMUA_Achr6G24490_001, GSMUA_Achr8G30820_001, GSMUA_Achr4G00830_001, GSMUA_Achr6G03440_001, GSMUA_Achr7G09350_001, GSMUA_Achr3G31710_001, GSMUA_Achr5G07660_001, GSMUA_Achr10G22020_001, GSMUA_Achr6G20630_001, GSMUA_Achr5G11380_001, GSMUA_Achr3G15520_001, GSMUA_Achr11G06910_001, GSMUA_Achr6G12360_001, GSMUA_Achr6G14240_001, GSMUA_Achr4G27850_001, GSMUA_Achr6G02990_001, GSMUA_Achr8G12140_001, GSMUA_Achr2G11860_001, GSMUA_Achr8G22300_001,
GSMUA_Achr6G05860_001, GSMUA_AchrUn_randomG14640_001, GSMUA_Achr3G29980_001, GSMUA_Achr5G15120_001, GSMUA_Achr8G16470_001, GSMUA_Achr6G35770_001, GSMUA_Achr6G28740_001, GSMUA_Achr9G23520_001, GSMUA_Achr1G22860_001, GSMUA_Achr5G18510_001, GSMUA_Achr6G07610_001, GSMUA_Achr4G12030_001, GSMUA_Achr8G06100_001, GSMUA_Achr9G03490_001, GSMUA_Achr7G04660_001, GSMUA_Achr9G20560_001, GSMUA_Achr6G19690_001, GSMUA_Achr3G31450_001, GSMUA_Achr2G09160_001, GSMUA_Achr9G15870_001, GSMUA_Achr4G16060_001, GSMUA_Achr6G31210_001, GSMUA_Achr1G01130_001, GSMUA_Achr3G16280_001, GSMUA_Achr1G14150_001,
GSMUA_Achr1G04940_001, GSMUA_Achr9G28080_001, GSMUA_Achr5G23470_001, GSMUA_Achr8G02760_001, GSMUA_Achr9G03990_001, GSMUA_Achr1G16240_001, GSMUA_Achr6G09070_001, GSMUA_Achr11G11010_001, GSMUA_Achr11G11640_001, GSMUA_Achr7G26240_001, GSMUA_Achr3G26800_001, GSMUA_Achr8G25370_001, GSMUA_Achr10G25060_001, GSMUA_Achr9G07630_001, GSMUA_Achr7G00570_001, GSMUA_Achr7G13590_001, GSMUA_Achr6G16690_001, GSMUA_Achr5G20900_001, GSMUA_Achr9G03410_001, GSMUA_Achr6G03480_001, GSMUA_Achr4G03020_001, GSMUA_Achr11G05520_001, GSMUA_Achr8G11980_001, GSMUA_Achr2G06600_001, GSMUA_Achr6G00170_001,
GSMUA_Achr2G10980_001, GSMUA_Achr6G16930_001, GSMUA_Achr5G13700_001, GSMUA_Achr4G13870_001, GSMUA_Achr10G19700_001, GSMUA_Achr5G14980_001, GSMUA_Achr9G06600_001, GSMUA_Achr9G03300_001, GSMUA_Achr4G24100_001, GSMUA_Achr3G07020_001, GSMUA_Achr3G07630_001, GSMUA_Achr9G13720_001, GSMUA_Achr11G19160_001, GSMUA_Achr9G23340_001, GSMUA_AchrUn_randomG14030_001, GSMUA_Achr8G05300_001, GSMUA_Achr1G24370_001, GSMUA_Achr11G18740_001, GSMUA_Achr9G19750_001, GSMUA_Achr7G00920_001, GSMUA_Achr11G06640_001, GSMUA_AchrUn_randomG18480_001, GSMUA_Achr10G06090_001, GSMUA_Achr7G12640_001, GSMUA_Achr11G23140_001,
GSMUA_Achr2G18830_001, GSMUA_Achr5G12240_001, GSMUA_Achr9G07610_001, GSMUA_Achr3G02440_001, GSMUA_Achr7G01120_001, GSMUA_Achr3G22510_001, GSMUA_Achr7G15630_001, GSMUA_Achr3G29110_001, GSMUA_Achr6G24390_001, GSMUA_Achr6G22110_001, GSMUA_Achr1G02810_001, GSMUA_Achr9G02320_001, GSMUA_Achr3G21650_001, GSMUA_Achr11G12260_001, GSMUA_Achr8G27350_001, GSMUA_Achr7G21800_001, GSMUA_Achr8G04370_001, GSMUA_AchrUn_randomG17420_001, GSMUA_Achr8G01280_001, GSMUA_Achr11G03240_001, GSMUA_Achr1G22600_001, GSMUA_Achr2G12300_001, GSMUA_AchrUn_randomG20090_001, GSMUA_Achr1G09780_001, GSMUA_Achr5G17980_001,
GSMUA_Achr5G27950_001, GSMUA_Achr2G04920_001, GSMUA_Achr11G02950_001, GSMUA_Achr5G29010_001, GSMUA_Achr1G25540_001, GSMUA_Achr1G15620_001, GSMUA_Achr4G07480_001, GSMUA_Achr10G00660_001, GSMUA_Achr11G19080_001, GSMUA_Achr3G08660_001, GSMUA_Achr6G19630_001, GSMUA_Achr6G27540_001, GSMUA_Achr6G01270_001, GSMUA_Achr10G27730_001, GSMUA_Achr8G10790_001, GSMUA_Achr2G09350_001, GSMUA_Achr7G05610_001, GSMUA_Achr8G00610_001, GSMUA_Achr8G30070_001, GSMUA_Achr6G20320_001, GSMUA_AchrUn_randomG07840_001, GSMUA_Achr7G00160_001, GSMUA_Achr3G22790_001, GSMUA_Achr11G11690_001, GSMUA_Achr7G01370_001,
GSMUA_Achr5G19760_001, GSMUA_Achr10G02670_001, GSMUA_Achr10G05172_001, GSMUA_Achr11G12180_001, GSMUA_Achr6G25690_001, GSMUA_Achr8G21190_001, GSMUA_Achr6G25240_001, GSMUA_Achr3G12320_001, GSMUA_Achr4G13880_001, GSMUA_AchrUn_randomG08390_001, GSMUA_AchrUn_randomG16720_001, GSMUA_Achr2G06310_001, GSMUA_AchrUn_randomG22730_001, GSMUA_Achr9G06590_001, GSMUA_Achr2G20300_001, GSMUA_Achr3G06390_001, GSMUA_Achr8G28340_001, GSMUA_Achr5G28780_001, GSMUA_Achr2G10580_001, GSMUA_Achr7G00050_001, GSMUA_Achr2G17150_001, GSMUA_Achr3G01920_001, GSMUA_Achr1G12040_001, GSMUA_Achr3G02130_001, GSMUA_Achr8G31060_001,
GSMUA_Achr5G13020_001, GSMUA_Achr10G10450_001, GSMUA_Achr9G30340_001, GSMUA_Achr4G05510_001, GSMUA_Achr6G01260_001, GSMUA_Achr8G23100_001, GSMUA_Achr4G01230_001, GSMUA_Achr6G09030_001, GSMUA_Achr4G04630_001, GSMUA_Achr5G25670_001, GSMUA_Achr7G06450_001, GSMUA_Achr1G07810_001, GSMUA_Achr6G21660_001, GSMUA_Achr1G26500_001, GSMUA_Achr10G11870_001, GSMUA_Achr9G15020_001, GSMUA_Achr5G03450_001, GSMUA_Achr5G24202_001, GSMUA_Achr1G25720_001, GSMUA_Achr6G29660_001, GSMUA_Achr9G12240_001, GSMUA_Achr9G05110_001, GSMUA_Achr1G18880_001, GSMUA_AchrUn_randomG04030_001, GSMUA_Achr5G17210_001,
GSMUA_Achr4G27800_001, GSMUA_Achr6G00910_001, GSMUA_Achr3G22800_001, GSMUA_Achr4G18310_001, GSMUA_Achr7G03760_001, GSMUA_Achr8G22610_001, GSMUA_Achr3G29530_001, GSMUA_Achr6G11540_001, GSMUA_Achr6G07780_001, GSMUA_Achr8G12060_001, GSMUA_Achr2G09040_001, GSMUA_Achr5G14320_001, GSMUA_Achr9G30900_001, GSMUA_Achr11G01410_001, GSMUA_Achr7G15520_001, GSMUA_AchrUn_randomG18100_001, GSMUA_Achr7G25670_001, GSMUA_Achr5G07140_001, GSMUA_Achr2G11310_001, GSMUA_Achr10G12120_001, GSMUA_Achr11G01220_001, GSMUA_Achr6G11200_001, GSMUA_Achr11G00890_001, GSMUA_Achr4G10870_001, GSMUA_AchrUn_randomG00380_001,
GSMUA_Achr11G08820_001, GSMUA_Achr7G26610_001, GSMUA_Achr2G00780_001, GSMUA_Achr7G22770_001, GSMUA_Achr10G21450_001, GSMUA_Achr2G13520_001, GSMUA_Achr8G26710_001, GSMUA_Achr1G16600_001, GSMUA_Achr10G23710_001, GSMUA_Achr3G03420_001, GSMUA_Achr6G15760_001, GSMUA_Achr9G00760_001, GSMUA_Achr10G19500_001, GSMUA_Achr6G10000_001, GSMUA_Achr7G01050_001, GSMUA_Achr7G03150_001, GSMUA_Achr3G13000_001, GSMUA_AchrUn_randomG06010_001, GSMUA_Achr1G15880_001, GSMUA_Achr10G01020_001, GSMUA_Achr4G10160_001, GSMUA_Achr2G20500_001, GSMUA_Achr6G16760_001, GSMUA_Achr6G12970_001, GSMUA_Achr5G06820_001,
GSMUA_Achr6G23380_001, GSMUA_Achr3G26470_001, GSMUA_Achr6G18930_001, GSMUA_Achr8G20430_001, GSMUA_Achr1G14680_001, GSMUA_Achr11G08500_001, GSMUA_Achr1G20220_001, GSMUA_Achr5G25980_001, GSMUA_Achr9G05220_001, GSMUA_Achr3G00690_001, GSMUA_Achr5G25160_001, GSMUA_Achr11G01130_001, GSMUA_Achr5G11120_001, GSMUA_Achr2G13700_001, GSMUA_Achr9G02140_001, GSMUA_Achr1G15170_001, GSMUA_Achr10G07550_001, GSMUA_Achr8G20600_001, GSMUA_Achr3G28470_001, GSMUA_Achr5G22360_001, GSMUA_Achr10G05410_001, GSMUA_Achr6G09110_001, GSMUA_Achr11G24440_001, GSMUA_Achr11G08590_001, GSMUA_Achr7G17010_001,
GSMUA_Achr8G25620_001, GSMUA_Achr11G23800_001, GSMUA_Achr9G10770_001, GSMUA_AchrUn_randomG06802_001, GSMUA_AchrUn_randomG11580_001, GSMUA_Achr6G00360_001, GSMUA_Achr6G07100_001, GSMUA_Achr2G16090_001, GSMUA_Achr6G20800_001, GSMUA_Achr1G24930_001, GSMUA_Achr1G03890_001, GSMUA_Achr6G11850_001, GSMUA_Achr4G17630_001, GSMUA_AchrUn_randomG13090_001, GSMUA_Achr5G28070_001, GSMUA_Achr4G29270_001, GSMUA_Achr1G27410_001, GSMUA_Achr5G04000_001, GSMUA_Achr11G20890_001, GSMUA_Achr11G21990_001, GSMUA_Achr1G12030_001, GSMUA_Achr10G03090_001, GSMUA_Achr1G00140_001, GSMUA_Achr6G36740_001, GSMUA_Achr5G05940_001,
GSMUA_Achr9G20720_001, GSMUA_Achr9G20900_001, GSMUA_Achr8G09780_001, GSMUA_Achr2G06520_001, GSMUA_Achr9G11330_001, GSMUA_Achr11G16580_001, GSMUA_Achr8G01050_001, GSMUA_AchrUn_randomG20620_001, GSMUA_Achr7G00180_001, GSMUA_Achr5G01890_001, GSMUA_Achr7G05070_001, GSMUA_Achr2G02070_001, GSMUA_Achr11G14520_001, GSMUA_Achr8G03380_001, GSMUA_Achr4G10720_001, GSMUA_Achr8G15870_001, GSMUA_Achr10G16060_001, GSMUA_Achr7G03990_001, GSMUA_Achr11G21000_001, GSMUA_Achr9G26240_001, GSMUA_Achr8G11620_001, GSMUA_Achr7G20480_001, GSMUA_Achr10G10780_001, GSMUA_Achr4G24630_001, GSMUA_Achr6G32200_001,
GSMUA_Achr8G01650_001, GSMUA_Achr3G07260_001, GSMUA_Achr7G24460_001, GSMUA_Achr6G14470_001, GSMUA_Achr3G08522_001, GSMUA_AchrUn_randomG09180_001, GSMUA_Achr4G22870_001, GSMUA_Achr1G27480_001, GSMUA_AchrUn_randomG03500_001, GSMUA_Achr8G06600_001, GSMUA_Achr3G25790_001, GSMUA_Achr4G20210_001, GSMUA_Achr1G02150_001, GSMUA_Achr1G18570_001, GSMUA_Achr6G24440_001, GSMUA_Achr6G27990_001, GSMUA_Achr5G25890_001, GSMUA_Achr9G30530_001, GSMUA_Achr2G00360_001, GSMUA_Achr4G04080_001, GSMUA_Achr3G05390_001, GSMUA_Achr4G26990_001, GSMUA_Achr9G12870_001, GSMUA_Achr9G17330_001, GSMUA_Achr8G19480_001,
GSMUA_Achr8G00210_001, GSMUA_Achr8G08750_001, GSMUA_Achr4G20420_001, GSMUA_Achr9G01650_001, GSMUA_Achr11G09380_001, GSMUA_Achr1G07220_001, GSMUA_Achr9G09330_001, GSMUA_Achr7G27640_001, GSMUA_Achr2G19470_001, GSMUA_Achr2G08360_001, GSMUA_Achr10G17260_001, GSMUA_Achr5G09850_001, GSMUA_Achr8G12110_001, GSMUA_AchrUn_randomG14000_001, GSMUA_Achr11G22800_001, GSMUA_AchrUn_randomG08690_001, GSMUA_Achr3G20360_001, GSMUA_Achr3G13320_001, GSMUA_Achr5G13950_001, GSMUA_Achr2G15630_001, GSMUA_AchrUn_randomG07050_001, GSMUA_Achr2G04570_001, GSMUA_AchrUn_randomG16290_001, GSMUA_AchrUn_randomG04890_001, GSMUA_Achr1G21750_001,
GSMUA_Achr6G17520_001, GSMUA_Achr6G14720_001, GSMUA_Achr9G00410_001, GSMUA_Achr1G14200_001, GSMUA_Achr6G34220_001, GSMUA_Achr11G23060_001, GSMUA_Achr6G06020_001, GSMUA_Achr3G19150_001, GSMUA_Achr5G14690_001, GSMUA_Achr8G10460_001, GSMUA_Achr7G04720_001, GSMUA_Achr4G24670_001, GSMUA_Achr11G16930_001, GSMUA_Achr8G23340_001, GSMUA_Achr9G28340_001, GSMUA_Achr5G27400_001, GSMUA_Achr6G00250_001, GSMUA_Achr6G06110_001, GSMUA_Achr9G02580_001, GSMUA_Achr6G09470_001, GSMUA_Achr7G12440_001, GSMUA_Achr4G29920_001, GSMUA_Achr10G21970_001, GSMUA_Achr7G11400_001, GSMUA_Achr4G00690_001,
GSMUA_Achr9G26540_001, GSMUA_Achr3G27600_001, GSMUA_Achr7G18910_001, GSMUA_Achr4G20460_001, GSMUA_AchrUn_randomG26800_001, GSMUA_Achr5G08480_001, GSMUA_AchrUn_randomG22820_001, GSMUA_Achr3G06210_001, GSMUA_Achr7G26820_001, GSMUA_Achr4G00260_001, GSMUA_Achr8G27210_001, GSMUA_Achr6G22350_001, GSMUA_Achr9G10480_001, GSMUA_Achr2G07300_001, GSMUA_Achr7G16120_001, GSMUA_Achr3G06060_001, GSMUA_AchrUn_randomG09200_001, GSMUA_Achr2G07820_001, GSMUA_Achr10G02590_001, GSMUA_Achr1G03420_001, GSMUA_Achr8G28620_001, GSMUA_Achr5G21610_001, GSMUA_Achr6G22230_001, GSMUA_Achr5G07100_001, GSMUA_Achr1G04770_001,
GSMUA_Achr5G26880_001, GSMUA_Achr7G27610_001, GSMUA_Achr3G26170_001, GSMUA_Achr10G23690_001, GSMUA_AchrUn_randomG06490_001, GSMUA_Achr10G08450_001, GSMUA_Achr11G15490_001, GSMUA_Achr4G19960_001, GSMUA_Achr6G00960_001, GSMUA_Achr1G01950_001, GSMUA_Achr4G32890_001, GSMUA_Achr2G19090_001, GSMUA_Achr7G00890_001, GSMUA_Achr3G21090_001, GSMUA_Achr6G23780_001, GSMUA_Achr4G27262_001, GSMUA_Achr3G28510_001, GSMUA_Achr1G28240_001, GSMUA_Achr5G29040_001, GSMUA_Achr9G03780_001, GSMUA_Achr1G18662_001, GSMUA_Achr6G19410_001, GSMUA_Achr10G22420_001, GSMUA_Achr5G25330_001, GSMUA_Achr4G17690_001
